L-proline biosynthesis in Nasonia vitripennis

Class: Amino-acid biosynthesis. Proteins placed by automatic annotation (unreviewed entries).

Sub-pathway: L-glutamate 5-semialdehyde from L-glutamate
Step 2 of 2: glutamate-5-semialdehyde dehydrogenase (EC 1.2.1.41); glutamate 5-kinase (EC 2.7.2.11). Genes: 100120123 (A0A7M7J0B5)
  L-glutamate 5-semialdehyde + phosphate + NADP(+) = L-glutamyl 5-phosphate + NADPH + H(+) [RHEA:19541]
  L-glutamate + ATP = L-glutamyl 5-phosphate + ADP [RHEA:14877]

Sub-pathway: L-glutamate 5-semialdehyde from L-ornithine
Step 1 of 1: ornithine aminotransferase (EC 2.6.1.13). Genes: LOC100119896 (A0A7M7G4M8), LOC100119865 (A0A7M7IW52)
  a 2-oxocarboxylate + L-ornithine = L-glutamate 5-semialdehyde + an L-alpha-amino acid [RHEA:13877]

Sub-pathway: L-proline from L-glutamate 5-semialdehyde
Step 1 of 1: pyrroline-5-carboxylate reductase (EC 1.5.1.2). Genes: LOC100115621 (A0A7M7QA56), 100122100 (A0A7M7TCD7)
  L-proline + NAD(+) = (S)-1-pyrroline-5-carboxylate + NADH + 2 H(+) [RHEA:14105]
  L-proline + NADP(+) = (S)-1-pyrroline-5-carboxylate + NADPH + 2 H(+) [RHEA:14109]

Not placed at a step:
Other members. Genes: P5CR (A0A858CBB5)
